Organism: Urbifossiella limnaea ETA A1, genome GCF_007747215.1 (Planctomycetota); 2 of 2 orthologous groups of one pathway present.

- AdhE, Succinate-semialdehyde dehydrogenase (COG1012; EC 1.2.1.16): ETAA1_RS00860 (WP_145233457.1, 475 aa), ETAA1_RS09550 (WP_145236836.1, 478 aa), ETAA1_RS09575 (WP_145236850.1, 1010 aa), ETAA1_RS11175 (WP_145237697.1, 486 aa), ETAA1_RS12235 (WP_145238260.1, 495 aa), ETAA1_RS25475 (WP_145243305.1, 492 aa)
- PutA, Proline dehydrogenase (COG0506; EC 1.5.5.2): ETAA1_RS09575 (WP_145236850.1, 1010 aa)

Pathway or system: Proline degradation.
